# Amino sugar and nucleotide sugar metabolism - Phyllobacterium meliloti
KEGG pathway pmel00520
Organism: Phyllobacterium meliloti (Prokaryotes > Bacteria > Alphaproteobacteria > Phyllobacterium)
The steps and any description are KEGG's general ones. This genome's genes are matched to them by orthology.
Only part of this genome's gene assignments is listed here.
Class: Metabolism > Glycan biosynthesis and metabolism

[UDP-MurNAc biosynthesis, Fru-6P => UDP-MurNAc (module M00995, complete in this genome)]
Step 1: D-Fructose 6-phosphate => D-Glucosamine 6-phosphate. Reaction R00768.
Step 2: D-Glucosamine 6-phosphate <=> alpha-D-Glucosamine 1-phosphate. Reaction R02060.
Step 3: alpha-D-Glucosamine 1-phosphate => N-Acetyl-alpha-D-glucosamine 1-phosphate. Acetyl-CoA + alpha-D-Glucosamine 1-phosphate <=> CoA + N-Acetyl-alpha-D-glucosamine 1-phosphate (R05332, EC 2.3.1.157). Catalysed by bifunctional UDP-N-acetylglucosamine pyrophosphorylase / glucosamine-1-phosphate N-acetyltransferase: glmU (LLE53_005915).
Step 4: N-Acetyl-alpha-D-glucosamine 1-phosphate => UDP-N-acetyl-alpha-D-glucosamine. UTP + N-Acetyl-alpha-D-glucosamine 1-phosphate <=> Diphosphate + UDP-N-acetyl-alpha-D-glucosamine (R00416, EC 2.7.7.23). Catalysed by bifunctional UDP-N-acetylglucosamine pyrophosphorylase / glucosamine-1-phosphate N-acetyltransferase: glmU.
Step 5: UDP-N-acetyl-alpha-D-glucosamine => UDP-N-acetyl-3-(1-carboxyvinyl)-D-glucosamine. Phosphoenolpyruvate + UDP-N-acetyl-alpha-D-glucosamine <=> UDP-N-acetyl-3-(1-carboxyvinyl)-D-glucosamine + Orthophosphate (R00660, EC 2.5.1.7). Catalysed by UDP-N-acetylglucosamine 1-carboxyvinyltransferase: murA (LLE53_011825).
Step 6: UDP-N-acetyl-3-(1-carboxyvinyl)-D-glucosamine => UDP-N-acetylmuramate. UDP-N-acetylmuramate + NAD+ <=> UDP-N-acetyl-3-(1-carboxyvinyl)-D-glucosamine + NADH + H+ (R03191, EC 1.3.1.98). Catalysed by UDP-N-acetylmuramate dehydrogenase: murB (LLE53_002170). Alternatively: UDP-N-acetylmuramate + NADP+ <=> UDP-N-acetyl-3-(1-carboxyvinyl)-D-glucosamine + NADPH + H+ (R03192, EC 1.3.1.98). Catalysed by UDP-N-acetylmuramate dehydrogenase: murB.

[UDP-Glc biosynthesis, Glc => UDP-Glc (module M00549, complete in this genome)]
Step 1: alpha-D-Glucose => alpha-D-Glucose 6-phosphate. ATP + alpha-D-Glucose <=> ADP + alpha-D-Glucose 6-phosphate (R01786, EC 2.7.1.2). Catalysed by glucokinase: LLE53_014800.
Step 2: alpha-D-Glucose 6-phosphate <=> D-Glucose 1-phosphate. D-Glucose 1-phosphate <=> alpha-D-Glucose 6-phosphate (R00959, EC 5.4.2.2). Catalysed by phosphoglucomutase: LLE53_013310.
Step 3: D-Glucose 1-phosphate <=> UDP-glucose. UTP + D-Glucose 1-phosphate <=> Diphosphate + UDP-glucose (R00289, EC 2.7.7.9). Catalysed by UTP--glucose-1-phosphate uridylyltransferase: galU (LLE53_000245).

[Further reactions]
* N-Acetylmuramate => N-Acetylmuramic acid alpha-1-phosphate. N-Acetylmuramate + ATP <=> N-Acetylmuramic acid alpha-1-phosphate + ADP (R11024, EC 2.7.1.221). Catalysed by N-acetylmuramate 1-kinase: tsaE (LLE53_015080).
* UDP-glucose <=> UDP-alpha-D-galactose (R00291, EC 5.1.3.2). Catalysed by UDP-glucose 4-epimerase: galE (LLE53_011870), galE (LLE53_018950).
* N-Acetyl-D-glucosamine => N-Acetyl-alpha-D-glucosamine 1-phosphate. N-Acetyl-D-glucosamine + ATP <=> N-Acetyl-alpha-D-glucosamine 1-phosphate + ADP (R08968, EC 2.7.1.162, 2.7.1.-). Catalysed by N-acetylmuramate 1-kinase: tsaE.
* D-Glucosamine => D-Glucosamine 6-phosphate. ATP + D-Glucosamine <=> ADP + D-Glucosamine 6-phosphate (R01961, EC 2.7.1.8). Catalysed by glucosamine kinase: LLE53_001920.
* alpha-D-Glucose 6-phosphate <=> beta-D-Fructose 6-phosphate (R02740, EC 5.3.1.9). Catalysed by glucose-6-phosphate isomerase: pgi (LLE53_014430).
* alpha-D-Glucose 6-phosphate <=> D-Fructose 6-phosphate (R13199, EC 5.3.1.9). Catalysed by glucose-6-phosphate isomerase: pgi.
* D-Glucose 1-phosphate => dTDP-glucose. dTTP + D-Glucose 1-phosphate <=> Diphosphate + dTDP-glucose (R02328, EC 2.7.7.24). Catalysed by glucose-1-phosphate thymidylyltransferase: rfbA (LLE53_019410).
* D-Mannose => D-Mannose 6-phosphate. Protein N(pi)-phospho-L-histidine + D-Mannose <=> Protein histidine + D-Mannose 6-phosphate (R02630, EC 2.7.1.191). Catalysed by mannose PTS system EIIA component: LLE53_015105.

[Modules complete in this genome]
* UDP-Glc biosynthesis, Glc => UDP-Glc (M00549)
* UDP-GlcNAc biosynthesis, prokaryotes, Fru-6P => UDP-GlcNAc (M00909)
* UDP-MurNAc biosynthesis, Fru-6P => UDP-MurNAc (M00995)
